L-methionine biosynthesis via salvage pathway in Eikenella corrodens CC92I

Class: Amino-acid biosynthesis. Proteins placed by automatic annotation (unreviewed entries).

Sub-pathway: S-methyl-5-thio-alpha-D-ribose 1-phosphate from S-methyl-5'-thioadenosine (hydrolase route)
Step 1 of 2: adenosylhomocysteine nucleosidase (EC 3.2.2.9); methylthioadenosine nucleosidase (EC 3.2.2.16). Genes: mtnN (HMPREF1177_00539, V7IH79)
  S-methyl-5'-thioadenosine + H2O = 5-(methylsulfanyl)-D-ribose + adenine [RHEA:13617]
  5'-deoxyadenosine + H2O = 5-deoxy-D-ribose + adenine [RHEA:29859]
  S-adenosyl-L-homocysteine + H2O = S-(5-deoxy-D-ribos-5-yl)-L-homocysteine + adenine [RHEA:17805]
